UMP biosynthesis via de novo pathway in Metarhizium hybridum

Class: Pyrimidine metabolism. Proteins placed by automatic annotation (unreviewed entries).

Sub-pathway: (S)-dihydroorotate from bicarbonate
Step 2 of 3: aspartate carbamoyltransferase (EC 2.1.3.2); carbamoyl-phosphate synthase (glutamine-hydrolyzing) (EC 6.3.5.5); carbamoyl-phosphate synthase (ammonia) (EC 6.3.4.16); glutaminase (EC 3.5.1.2). Genes: MAN_00547 (A0A0B4FKI2)
  carbamoyl phosphate + L-aspartate = N-carbamoyl-L-aspartate + phosphate + H(+) [RHEA:20013]
  hydrogencarbonate + L-glutamine + 2 ATP + H2O = carbamoyl phosphate + L-glutamate + 2 ADP + phosphate + 2 H(+) [RHEA:18633]
  hydrogencarbonate + NH4(+) + 2 ATP = carbamoyl phosphate + 2 ADP + phosphate + 2 H(+) [RHEA:18029]
  L-glutamine + H2O = L-glutamate + NH4(+) [RHEA:15889]

Sub-pathway: orotate from (S)-dihydroorotate (quinone route)
Step 1 of 1: dihydroorotate dehydrogenase (quinone) (EC 1.3.5.2). Genes: MAN_02799 (A0A0B4FBJ5)
  (S)-dihydroorotate + a quinone = orotate + a quinol [RHEA:30187]

Sub-pathway: UMP from orotate
Step 1 of 2: orotate phosphoribosyltransferase (EC 2.4.2.10). Genes: MAN_00536 (A0A0B4FTA1)
  orotidine 5'-phosphate + diphosphate = orotate + 5-phospho-alpha-D-ribose 1-diphosphate [RHEA:10380]
Step 2 of 2: orotidine-5'-phosphate decarboxylase (EC 4.1.1.23). Genes: MAN_10236 (A0A0B4F2C4), MAN_03840 (A0A0B4FGW0)
  orotidine 5'-phosphate + H(+) = UMP + CO2 [RHEA:11596]

Not placed at a step:
Other members. Genes: MAN_08157 (A0A0B4EVS6), MAN_07484 (A0A0B4EYU7)
